# Phospholipid Biosynthesis (SMP0087322, PW088341)

Organism: Rattus norvegicus
Category: Metabolite Pathway / Metabolic
Propagated by homology from PW000048

## Summary
This pathway describes the synthesis of the common phospholipids, including phosphatidylcholine, phosphatidylethanolamine, phosphatidylserine, phosphatidylinositol and cardiolipins. Phospholipid synthesis is mediated by two possible mechanisms: (1) A CDP-activated polar head group for attaches to the phosphate of phosphatidic acid or (2) A CDP-activated 1,2-diacylglycerol and an inactivated polar head group. The ER membrane is the primary site of phospholipid synthesis using precursors imported into the ER from the cytosol. To initiate the process, phosphatidic acid is generated by the linkage of two fatty acids associated with coenzyme A (CoA) carriers to glycerol-3-phosphate. This new molecule is inserted into the membrane where a phosphatase converts it into diacylglycerol or alternatively it is formed into phosphatidylinositol before the conversion. If the conversion into diacylglycerol occurs, the molecule has three possible fates depending on the type of polar head group attached: phosphatidylcholine, phosphatidylethanolamine, or phosphatidylserine. At their inception, a phospholipid is composed of a saturated fatty acid and unsaturated fatty acid on the C1 and C2 carbon of the glycerol backbone respectively. With the continuous remodelling of the phospholipid bilayer, this fatty acid distribution at these carbons changes. For example, acyl group remodelling changes the presence of acyl groups on the glycerol backbone (which were initially placed there by acyl transferases) and moves it further into the membrane as a consequence of the action of phospholipase A1 (PLA1) and phospholipase A2 (PLA2). Another modifying group that is usually added are alcohol-containing groups such as serine, ethanol amine, and choline which contain positively-charged nitrogen.

## Reactions
1. PE(16:0/16:0) => PS(16:0/16:0); enzyme: Phosphatidylserine synthase 2 (Ptdss2); EC 2.7.8.29; in Endoplasmic Reticulum Membrane
2. PS(16:0/16:0) => PE(16:0/16:0); enzyme: Phosphatidylserine decarboxylase proenzyme, mitochondrial; EC 4.1.1.65; in Endoplasmic Reticulum Membrane
3. PE(16:0/16:0) => LysoPE(16:0/0:0); enzyme: Phospholipase A2, membrane associated (Pla2g2a); EC 3.1.1.4; in Cytosol
4. LysoPE(16:0/0:0) => Glycerylphosphorylethanolamine; enzyme: Group XV phospholipase A2 (Pla2g15); EC 2.3.1.-; in Cytosol
5. Glycerylphosphorylethanolamine => Glycerol 3-phosphate + Ethanolamine; enzyme: Glycerophosphodiester phosphodiesterase 1 (Gde1); EC 3.1.4.44; in Cytoplasm
6. Palmityl-CoA + Glycerol 3-phosphate => Coenzyme A + LPA(16:0/0:0); enzyme: Glycerol-3-phosphate acyltransferase 2, mitochondrial (Gpat2); EC 2.3.1.15; in Mitochondrion
7. Palmityl-CoA + LPA(16:0/0:0) => PA(16:0/16:0) + Coenzyme A; enzyme: 1-acylglycerol-3-phosphate O-acyltransferase 1; EC 2.3.1.51; in Cell Membrane
8. PA(16:0/16:0) => PE(16:0/16:0); enzyme: Phospholipase D2 (Pld2); EC 3.1.4.4; in Cell Membrane
9. PE(16:0/16:0) => LysoPE(16:0/0:0); enzyme: Cytosolic phospholipase A2 (Pla2g4a); EC 3.1.1.4; in Cytosol
10. LysoPE(16:0/0:0) => Glycerylphosphorylethanolamine; enzyme: Acyl-protein thioesterase 1 (Lypla1); EC 3.1.2.-; in Cytoplasm
11. PE(16:0/16:0) => PC(16:0/16:0); enzyme: Phosphatidylethanolamine N-methyltransferase (Pemt); in Smooth Endoplasmic Reticulum
12. PC(16:0/16:0) => PS(16:0/16:0); enzyme: Phosphatidylserine synthase 1; EC 2.7.8.29; in Endoplasmic Reticulum
13. PC(16:0/16:0) => LysoPC(16:0); enzyme: Cytosolic phospholipase A2 (Pla2g4a); EC 3.1.1.4; in Cell Membrane
14. LysoPC(16:0) => CDP-Choline; enzyme: Group XV phospholipase A2 (Pla2g15); EC 2.3.1.-; in Cell Membrane
15. CDP-Choline => DG(16:0/16:0/0:0) + PC(16:0/16:0); enzyme: Cholinephosphotransferase 1 (Chpt1); EC 2.7.8.2; in Golgi apparatus
16. DG(16:0/16:0/0:0) => PA(16:0/16:0); enzyme: Diacylglycerol kinase alpha (Dgka); EC 2.7.1.107; in Cell Membrane
17. PA(16:0/16:0) + Water => Phosphate + DG(16:0/16:0/0:0); enzyme: Phospholipid phosphatase 1 (Plpp1); EC 3.1.3.4; in Cell Membrane
18. PA(16:0/16:0) => CDP-DG(16:0/16:0); enzyme: Phosphatidate cytidylyltransferase 1 (Cds1); EC 2.7.7.41; in Endoplasmic Reticulum Membrane
19. CDP-DG(16:0/16:0) => PGP(16:0/16:0); enzyme: CDP-diacylglycerol--glycerol-3-phosphate 3-phosphatidyltransferase (Pgs1); EC 2.7.8.5; in Mitochondrial Matrix
20. PGP(16:0/16:0) => PG(16:0/16:0); enzyme: Phosphatidylglycerophosphatase and protein-tyrosine phosphatase 1 (Ptpmt1); in Mitochondrion
21. PG(16:0/16:0) => CL(16:0/16:0/16:0/16:0) + CDP-DG(16:0/16:0); enzyme: Cardiolipin synthase (CMP-forming) (Crls1); EC 2.7.8.-; in Mitochondrion
22. CDP-DG(16:0/16:0) => PI(16:0/16:0); enzyme: CDP-diacylglycerol--inositol 3-phosphatidyltransferase (Cdipt); EC 2.7.8.11; in Endoplasmic Reticulum Membrane
23. PC(16:0/16:0) => LysoPC(16:0); enzyme: Phospholipase A2, membrane associated (Pla2g2a); EC 3.1.1.4; in Cell Membrane
24. LysoPC(16:0) => CDP-Choline; enzyme: Acyl-protein thioesterase 1 (Lypla1); EC 3.1.2.-; in Cell Membrane
25. CDP-Choline => Choline + Glycerol 3-phosphate; enzyme: Glycerophosphodiester phosphodiesterase 1 (Gde1); EC 3.1.4.44; in Cytosol
26. Choline => Phosphorylcholine; enzyme: Ethanolamine kinase 2; in Cytosol
27. Phosphorylcholine => CDP-Choline; enzyme: Ethanolamine-phosphate cytidylyltransferase (Pcyt2); EC 2.7.7.15; in Cytosol
28. Phosphorylcholine => Choline; enzyme: Pyridoxal phosphate phosphatase PHOSPHO2 (Phospho2); EC 3.1.3.75; in Cytosol
29. Choline => Acetylcholine; enzyme: Choline O-acetyltransferase (Chat); EC 2.3.1.6; in Cytosol
30. Acetylcholine => Choline; enzyme: Acetylcholinesterase (Ache); EC 3.1.1.7; in Cell Membrane
31. Glycerol 3-phosphate + Quinone => Hydroquinone + Dihydroxyacetone phosphate; enzyme: Glycerol-3-phosphate dehydrogenase, mitochondrial (Gpd2); EC 1.1.5.3; in Mitochondrial Intermembrane Space
32. NADH + Dihydroxyacetone phosphate => Glycerol 3-phosphate + NAD; enzyme: Glycerol-3-phosphate dehydrogenase [NAD(+)], cytoplasmic (Gpd1l); EC 1.1.1.8; in Cytoplasm
33. LPA(16:0/0:0) [Mitochondrial Intermembrane Space] => PA(16:0/16:0) [Endoplasmic Reticulum Membrane]; enzyme: 1-acylglycerol-3-phosphate O-acyltransferase 1 in Endoplasmic Reticulum Membrane; EC 2.3.1.51

## Linked pathways
Glycerolipid Metabolism (SMP0000039) via Glycerol 3-phosphate; Inositol Metabolism (SMP0000011) via PI(16:0/16:0)

## Proteins
Phospholipase D2 (Pld2, O08768); Phosphatidylserine synthase 2 (Ptdss2, B2GV22); CDP-diacylglycerol--glycerol-3-phosphate 3-phosphatidyltransferase (Pgs1, D4A5W8); Cardiolipin synthase (CMP-forming) (Crls1, Q5U2V5); Cytosolic phospholipase A2 (Pla2g4a, P50393); Choline O-acetyltransferase (Chat, Q64342); Glycerophosphodiester phosphodiesterase 1 (Gde1, Q6IRJ6); Acyl-protein thioesterase 1 (Lypla1, P70470); Group XV phospholipase A2 (Pla2g15, Q675A5); Ethanolamine-phosphate cytidylyltransferase (Pcyt2, O88637); Phospholipase A2, membrane associated (Pla2g2a, P14423); Phosphatidylserine decarboxylase proenzyme, mitochondrial; Pyridoxal phosphate phosphatase PHOSPHO2 (Phospho2, Q66HC4); Ethanolamine kinase 2; Phosphatidylserine synthase 1; Cholinephosphotransferase 1 (Chpt1, Q66H21); Diacylglycerol kinase alpha (Dgka, P51556); Phospholipid phosphatase 1 (Plpp1, Q8K594); Acetylcholinesterase (Ache, P37136); Phosphatidate cytidylyltransferase 1 (Cds1, O88208); CDP-diacylglycerol--inositol 3-phosphatidyltransferase (Cdipt, P70500); Phosphatidylglycerophosphatase and protein-tyrosine phosphatase 1 (Ptpmt1, G3V7B6); Glycerol-3-phosphate dehydrogenase, mitochondrial (Gpd2, P35571); Phosphatidylethanolamine N-methyltransferase (Pemt, Q08388); Glycerol-3-phosphate dehydrogenase [NAD(+)] (Gpd1l, D3ZAP9); Glycerol-3-phosphate acyltransferase 2, mitochondrial (Gpat2, D3ZI76); 1-acylglycerol-3-phosphate O-acyltransferase 1

## Metabolites
Acetylcholine; CDP-Choline; CDP-DG(16:0/16:0); CL(16:0/16:0/16:0/16:0); Choline; Coenzyme A; DG(16:0/16:0/0:0); Dihydroxyacetone phosphate; Ethanolamine; Glycerol 3-phosphate; Glycerylphosphorylethanolamine; Hydroquinone; LPA(16:0/0:0); LysoPC(16:0); LysoPE(16:0/0:0); NAD; NADH; PA(16:0/16:0); PC(16:0/16:0); PE(16:0/16:0); PG(16:0/16:0); PGP(16:0/16:0); PI(16:0/16:0); PS(16:0/16:0); Palmityl-CoA; Phosphate; Phosphorylcholine; Quinone; Water

## References
PMID 15057822, PMID 9083091, PMID 15489334, PMID 6271231, PMID 8804431